One subsystem of EMBL GEMs Aestuariivita boseongensis BS B2, a genome-scale metabolic model of Aestuariivita boseongensis BS B2: 15 reactions and 9 genes.
The model file names no subsystems; reactions are grouped by the subsystem or pathway that their identifiers have in BiGG, VMH, KEGG or MetaCyc, so a group may be only a fragment of its pathway.

- D-Arabinose 5-phosphate + H2O + Phosphoenolpyruvate => 3-Deoxy-D-manno-octulosonate 8-phosphate + Phosphate in the cytosol. 3-deoxy -D-manno-octulosonic -acid 8-phosphate synthase (EC 2.5.1.55), encoded by WP_050929377.1.
- H2O + 3-Deoxy-D-manno-octulosonate 8-phosphate => 3-Deoxy-D-manno-2-octulosonate + Phosphate in the cytosol. 3-deoxy-manno-octulosonate-8-phosphatase (EC 3.1.3.45), no gene assigned.
- CTP + 3-Deoxy-D-manno-2-octulosonate => CMP-3-deoxy-D-manno-octulosonate + Diphosphate in the cytosol. 3-deoxy-manno-octulosonate cytidylyltransferase (EC 2.7.7.38), encoded by WP_050928949.1.
- CMP-3-deoxy-D-manno-octulosonate + 2,3,2'3'-Tetrakis(beta-hydroxymyristoyl)-D-glucosaminyl-1,6-beta-D-glucosamine 1,4'-bisphosphate => CMP + H+ + KDO-lipid IV(A) in the cytosol. 3-deoxy-D-manno-octulosonic acid transferase (EC 2.4.99.12), encoded by WP_050928075.1.
- CMP-3-deoxy-D-manno-octulosonate + KDO-lipid IV(A) => CMP + H+ + KDO(2)-lipid IV(A) in the cytosol. 3-deoxy-D-manno-octulosonic acid transferase (EC 2.4.99.13), encoded by WP_050928075.1.
- Undecaprenyl phosphate + UDPgalactose => UMP + Undecaprenyl-diphosphate-galactose in the cytosol. Galactosyltransferase LPS O antigen biosynthesis, no gene assigned.
- DTDP-L-rhamnose + Undecaprenyl-diphosphate-galactose => DTDP + H+ + Undecaprenyl-diphosphate-galactose-rhamnose in the cytosol. Rhamnosyl transferase LPS O antigen biosynthesis, no gene assigned.
- GDP-D-mannose + Undecaprenyl-diphosphate-galactose-rhamnose => GDP + H+ + Undecaprenyl-diphosphate-galactose-rhamnose-mannose in the cytosol. Mannosyl transferase LPS O antigen biosynthesis, no gene assigned.
- Undecaprenyl-diphosphate-galactose-rhamnose-mannose + CDP-abequose => CDP + H+ + Undecaprenyl diphosphate galactose-rhamnose-mannose-abequose in the cytosol. Abequosyl transferase LPS O antigen biosynthesis, no gene assigned.
- (R)-3-Hydroxytetradecanoyl-[acyl-carrier protein] + UDP-N-acetyl-D-glucosamine <=> Acyl carrier protein + UDP-3-O-(3-hydroxytetradecanoyl)-N-acetylglucosamine in the cytosol. UDP-N-acetylglucosamine acyltransferase (EC 2.3.1.129), encoded by WP_050927784.1 or (WP_050927784.1 and WP_050929435.1).
- H2O + UDP-3-O-(3-hydroxytetradecanoyl)-N-acetylglucosamine => Acetate + UDP-3-O-(3-hydroxytetradecanoyl)-D-glucosamine in the cytosol. UDP-3-O-acetylglucosamine deacetylase (EC 3.5.1.108), encoded by WP_050928029.1.
- (R)-3-Hydroxytetradecanoyl-[acyl-carrier protein] + UDP-3-O-(3-hydroxytetradecanoyl)-D-glucosamine => Acyl carrier protein + H+ + UDP-2,3-bis(3-hydroxytetradecanoyl)glucosamine in the cytosol. UDP-3-O-(3-hydroxymyristoyl)glucosamine acyltransferase (EC 2.3.1.191), encoded by WP_050931711.1.
- 2,3-Bis(3-hydroxytetradecanoyl)-beta-D-glucosaminyl 1-phosphate + UDP-2,3-bis(3-hydroxytetradecanoyl)glucosamine => H+ + Lipid A Disaccharide + UDP in the cytosol. Lipid A disaccaride synthase (EC 2.4.1.182), encoded by WP_050927782.1.
- ATP + Lipid A Disaccharide => ADP + H+ + 2,3,2'3'-Tetrakis(beta-hydroxymyristoyl)-D-glucosaminyl-1,6-beta-D-glucosamine 1,4'-bisphosphate in the cytosol. Tetraacyldisaccharide 4'kinase (EC 2.7.1.130), encoded by WP_082181978.1.
- H2O + UDP-2,3-bis(3-hydroxytetradecanoyl)glucosamine => 2 H+ + 2,3-Bis(3-hydroxytetradecanoyl)-beta-D-glucosaminyl 1-phosphate + UMP in the cytosol. UDP-sugar hydrolase (EC 3.6.1.54), no gene assigned.

Genes: WP_050928949.1, WP_050929377.1, WP_050927782.1, WP_050928075.1, WP_082181978.1, WP_050931711.1, WP_050927784.1, WP_050929435.1, WP_050928029.1

Subsystem: Lipopolysaccharide Biosynthesis / Recycling